Pathway: Alcoholism - Myotis daubentonii (Daubenton's bat)
KEGG pathway mdt05034
Organism: Myotis daubentonii (Daubenton's bat) (Eukaryotes > Animals > Mammals > Chiroptera)
Genes are placed on KEGG's reference pathway by orthology. The organism may not use every step.
Class: Human Diseases > Substance dependence

## Interactions and regulation (reference wiring, genes placed by orthology)
Key: -> activation, -| inhibition, => induced expression, =| repressed expression, --- binding, -+- dissociation, ..> indirect effect, -/- lost interaction, ... state change.
Ethanol -| GRIN1 group (GRIN1, GRIN2A, GRIN2B, GRIN2C, GRIN2D, GRIN3A, GRIN3B)
HDAC1 group (HDAC1, HDAC2, HDAC3, HDAC5, HDAC4, HDAC6, HDAC7, HDAC8, ZNF343, HDAC9, HDAC10, HDAC11, 132241130 [HDAC1_2]) --- the complex of H2AZ1 group (H2AZ1, MACROH2A1, 132213010 [H2A], 132213068 [H2A], 132220573 [H2A], 132220845 [H2A], 132220847 [H2A]) + 132220849 [H2B] group (132220849 [H2B], 132220850 [H2B], 132220853 [H2B], 132220857 [H2B], 132220859 [H2B], 132221369 [H2B], 132221375 [H2B])
Dopamine -> DRD2; DRD1
DRD2 -> GNAI2 group (GNAI2, GNAI3, GNAI1, GNAO1, GNB1, GNB2, GNB3, GNB4, GNB5, GNG2, GNG3, GNG4, GNG5, GNG7, GNG8, GNG12, GNG14, GNG13, GNGT2, 132212761 [GNG5], 132217029 [GNG5], 132224649 [GNG5], 132226855 [GNG5], 132229461 [GNG5], 132238004 [GNG5], 132226827 [GNG10], 132242949 [GNG11], 132242948 [GNGT1])
GNAI2 group -> ADCY5
ADCY5 -> 3',5'-Cyclic AMP
3',5'-Cyclic AMP -> PRKACB/PRKACA
PRKACB/PRKACA -> CREB1 group (CREB1, ATF2, ATF4, CREB3, CREB3L4, CREB3L3, CREB3L1, CREB3L2, CREB5, ATF6B) (phosphorylation)
CREB1 group => 132219920 [CRH]; NPY; BDNF
BDNF -> NTRK2
DRD1 -> 132239194 [GNAS]/132239196 [GNAS]/132240130 [GNAS]
132239194 [GNAS]/132239196 [GNAS]/132240130 [GNAS] -> ADCY5
Ethanol -| SLC29A3/SLC29A1/SLC29A2
Adenosine -> ADORA2A/ADORA2B
ADORA2A/ADORA2B -> 132239194 [GNAS]/132239196 [GNAS]/132240130 [GNAS]
SOS1/SOS2 -> HRAS/KRAS/NRAS
HRAS/KRAS/NRAS -> ARAF/BRAF/RAF1
ARAF/BRAF/RAF1 -> MAP2K1 (phosphorylation)
MAP2K1 -> MAPK1/MAPK3 (phosphorylation)
MAPK1/MAPK3 => PDYN (indirect effect)
CALM2 group (CALM2, CALML5, CALM3, CALM1, CALML6, CALML4, 132211419 [CALM], 132215294 [CALM], 132231104 [CALM]) -> CAMKK1/CAMKK2; HRAS/KRAS/NRAS
MAPK1/MAPK3 -> CREB1 group (indirect effect)
CREB1 group => FOSB
CAMKK1/CAMKK2 -> CAMK4
CAMK4 -> CREB1 group (phosphorylation)
PKIA -| PRKACB/PRKACA
PRKACB/PRKACA -> PPP1R1B; GRIN1 group (phosphorylation)
PPP1R1B -| PPP1CB group (PPP1CB, PPP1CC, PPP1CA, 132212742 [PPP1C])
PPP1CB group -| GRIN1 group (dephosphorylation)

## Genes
MAOB (132223245): monoamine oxidase [K00274; EC 1.4.3.4]
132224370: monoamine oxidase [K00274; EC 1.4.3.4]
TH (132241615): tyrosine 3-monooxygenase [K00501; EC 1.14.16.2]
CAMKK1 (132218197): calcium/calmodulin-dependent protein kinase kinase 1 [K00908; EC 2.7.11.17]
DDC (132211208): aromatic-L-amino-acid/L-tryptophan decarboxylase [K01593; EC 4.1.1.28, 4.1.1.105]
132211419: calmodulin [K02183]
CALM2 (132213391): calmodulin-2 [K02183]
CALML5 (132215288): calmodulin-like protein 5 [K02183]
132215294: calmodulin [K02183]
CALM3 (132216698): calmodulin-3 [K02183]
CALM1 (132230575): calmodulin-1 [K02183]
132231104: calmodulin [K02183]
CALML6 (132231779): calmodulin-like protein 6 [K02183]
CALML4 (132235203): calmodulin-like protein 4 isoform X1 [K02183]
HRAS (132241831): GTPase HRas isoform X1 [K02833]
SOS1 (132213451): son of sevenless homolog 1 isoform X1 [K03099]
SOS2 (132234986): son of sevenless homolog 2 isoform X1 [K03099]
DRD1 (132235983): dopamine receptor D1 [K04144]
DRD2 (132240565): D(2) dopamine receptor isoform X1 [K04145]
ADORA2A (132221757): adenosine receptor A2a [K04266]
ADORA2B (132217963): adenosine receptor A2b [K04267]
PRKACB (132230901): cAMP-dependent protein kinase catalytic subunit beta isoform X1 [K04345; EC 2.7.11.11]
PRKACA (132234959): cAMP-dependent protein kinase catalytic subunit alpha [K04345; EC 2.7.11.11]
GNG12 (132230958): guanine nucleotide-binding protein G(I)/G(S)/G(O) subunit gamma-12 [K04347]
GNG14 (132234916): putative guanine nucleotide-binding protein G(I)/G(S)/G(O) subunit gamma-14 isoform X1 [K04347]
BDNF (132241082): LOW QUALITY PROTEIN: brain-derived neurotrophic factor [K04355]
NTRK2 (132212039): BDNF/NT-3 growth factors receptor isoform X1 [K04360; EC 2.7.10.1]
GRB2 (132219091): growth factor receptor-bound protein 2 isoform X1 [K04364]
BRAF (132242840): serine/threonine-protein kinase B-raf isoform X1 [K04365; EC 2.7.11.1]
RAF1 (132215436): RAF proto-oncogene serine/threonine-protein kinase isoform X1 [K04366; EC 2.7.11.1]
MAP2K1 (132235370): dual specificity mitogen-activated protein kinase kinase 1 [K04368; EC 2.7.12.2]
MAPK1 (132222289): mitogen-activated protein kinase 1 [K04371; EC 2.7.11.24]
MAPK3 (132232782): mitogen-activated protein kinase 3 [K04371; EC 2.7.11.24]
ATF4 (132226928): cyclic AMP-dependent transcription factor ATF-4 [K04374]
ATF2 (132238509): cyclic AMP-dependent transcription factor ATF-2 isoform X1 [K04450]
GNAO1 (132217569): guanine nucleotide-binding protein G(o) subunit alpha isoform X1 [K04534]
GNB1 (132231780): guanine nucleotide-binding protein G(I)/G(S)/G(T) subunit beta-1 [K04536]
GNB2 (132233258): guanine nucleotide-binding protein G(I)/G(S)/G(T) subunit beta-2 [K04537]
GNB4 (132230132): guanine nucleotide-binding protein subunit beta-4 isoform X1 [K04538]
GNB5 (132237121): guanine nucleotide-binding protein subunit beta-5 isoform X1 [K04539]
GNG3 (132241536): guanine nucleotide-binding protein G(I)/G(S)/G(O) subunit gamma-3 [K04540]
GNG4 (132222400): guanine nucleotide-binding protein G(I)/G(S)/G(O) subunit gamma-4 [K04541]
132212761: guanine nucleotide-binding protein G(I)/G(S)/G(O) subunit gamma-5 [K04542]
132217029: guanine nucleotide-binding protein G(I)/G(S)/G(O) subunit gamma-5 [K04542]
132224649: guanine nucleotide-binding protein G(I)/G(S)/G(O) subunit gamma-5 [K04542]
132226855: guanine nucleotide-binding protein G(I)/G(S)/G(O) subunit gamma-5 [K04542]
132229461: guanine nucleotide-binding protein G(I)/G(S)/G(O) subunit gamma-5 [K04542]
GNG5 (132230897): guanine nucleotide-binding protein G(I)/G(S)/G(O) subunit gamma-5 [K04542]
132238004: guanine nucleotide-binding protein G(I)/G(S)/G(O) subunit gamma-5 [K04542]
GNG7 (132235228): guanine nucleotide-binding protein G(I)/G(S)/G(O) subunit gamma-7 [K04543]
GNG8 (132216323): guanine nucleotide-binding protein G(I)/G(S)/G(O) subunit gamma-8 [K04544]
132226827: guanine nucleotide-binding protein G(I)/G(S)/G(O) subunit gamma-10 [K04545]
132242949: guanine nucleotide-binding protein G(I)/G(S)/G(O) subunit gamma-11 [K04546]
GNG13 (132232875): guanine nucleotide-binding protein G(I)/G(S)/G(O) subunit gamma-13 [K04547]
132242948: guanine nucleotide-binding protein G(T) subunit gamma-T1 [K04548]
GNGT2 (132218872): LOW QUALITY PROTEIN: guanine nucleotide-binding protein G(I)/G(S)/G(O) subunit gamma-T2 [K04549]
GNAI2 (132215835): guanine nucleotide-binding protein G(i) subunit alpha-2 [K04630]
GNAI3 (132220508): guanine nucleotide-binding protein G(i) subunit alpha-3 [K04630]
GNAI1 (132243106): guanine nucleotide-binding protein G(i) subunit alpha-1 [K04630]
132239194: guanine nucleotide-binding protein G(s) subunit alpha [K04632]
132239196: guanine nucleotide-binding protein G(s) subunit alpha [K04632]
132240130: guanine nucleotide-binding protein G(s) subunit alpha [K04632]
SLC6A3 (132233639): solute carrier family 6 (neurotransmitter transporter, dopamine) member 3 [K05036]
GRIN1 (132212602): glutamate receptor ionotropic, NMDA 1 isoform X1 [K05208]
GRIN2A (132232585): glutamate receptor ionotropic, NMDA 2A [K05209]
GRIN2B (132227322): glutamate receptor ionotropic, NMDA 2B [K05210]
GRIN2C (132219078): glutamate receptor ionotropic, NMDA 2C [K05211]
GRIN2D (132216644): glutamate receptor ionotropic, NMDA 2D [K05212]
GRIN3A (132212220): glutamate receptor ionotropic, NMDA 3A [K05213]
GRIN3B (132235290): glutamate receptor ionotropic, NMDA 3B [K05214]
NPY (132211512): neuropeptide Y [K05232]
132219920: corticotropin-releasing hormone [K05256]
CAMK4 (132233368): calcium/calmodulin-dependent protein kinase type IV [K05869; EC 2.7.11.17]
CREB1 (132238165): cyclic AMP-responsive element-binding protein 1 isoform X1 [K05870]
HDAC1 (132231369): histone deacetylase 1/2 [K06067; EC 3.5.1.98]
HDAC2 (132236977): histone deacetylase 1/2 [K06067; EC 3.5.1.98]
132241130: histone deacetylase 1/2 [K06067; EC 3.5.1.98]
132212742: serine\/threonine-protein phosphatase PP1-gamma catalytic subunit A-like [K06269; EC 3.1.3.16]
PPP1CB (132213506): serine/threonine-protein phosphatase PP1-beta catalytic subunit [K06269; EC 3.1.3.16]
PPP1CC (132221703): serine/threonine-protein phosphatase PP1-gamma catalytic subunit [K06269; EC 3.1.3.16]
PPP1CA (132241338): serine/threonine-protein phosphatase PP1-alpha catalytic subunit [K06269; EC 3.1.3.16]
SHC1 (132220603): SHC-transforming protein 1 isoform X1 [K06279]
CAMKK2 (132221920): calcium/calmodulin-dependent protein kinase kinase 2 [K07359; EC 2.7.11.17]
GNB3 (132227213): guanine nucleotide-binding protein G(I)/G(S)/G(T) subunit beta-3 [K07825]
GNG2 (132234732): guanine nucleotide-binding protein G(I)/G(S)/G(O) subunit gamma-2 isoform X1 [K07826]
KRAS (132227384): GTPase KRas isoform X1 [K07827]
NRAS (132221210): GTPase NRas [K07828]
ADCY5 (132230329): adenylate cyclase type 5 [K08045; EC 4.6.1.1]
SLC18A2 (132214381): MFS transporter, DHA1 family, solute carrier family 18 (vesicular amine transporter), member A1/2 [K08155]
SLC18A1 (132234097): MFS transporter, DHA1 family, solute carrier family 18 (vesicular amine transporter), member A1/2 [K08155]
ARAF (132224643): serine/threonine-protein kinase A-Raf isoform X1 [K08845; EC 2.7.11.1]
FOSB (132216726): protein FosB isoform X1 [K09029]
CREB5 (132243073): cyclic AMP-responsive element-binding protein 5 [K09047]
CREB3 (132212132): cyclic AMP-responsive element-binding protein 3 [K09048]
CREB3L4 (132220968): cyclic AMP-responsive element-binding protein 3 [K09048]
CREB3L3 (132235181): cyclic AMP-responsive element-binding protein 3 [K09048]
CREB3L1 (132241220): cyclic AMP-responsive element-binding protein 3 [K09048]
CREB3L2 (132242806): cyclic AMP-responsive element-binding protein 3 [K09048]
ATF6B (132237692): cyclic AMP-dependent transcription factor ATF-6 beta [K09049]
132213010: histone H2A.Z-like [K11251]
132213068: histone H2A.Z-like [K11251]
H2AZ1 (132215796): histone H2A.Z [K11251]
132220573: histone H2A type 2-A [K11251]
132220845: histone H2A type 1 [K11251]
132220847: histone H2A type 1-H [K11251]
MACROH2A1 (132235668): core histone macro-H2A.1 isoform X1 [K11251]
132220849: histone H2B type 1-C/E/F/G/I [K11252]
132220850: histone H2B type 1-C/E/F/G/I [K11252]
132220853: histone H2B type 1-C/E/F/G/I [K11252]
132220857: histone H2B type 1-C/E/F/G/I [K11252]
132220859: histone H2B type 1-B [K11252]
132221369: histone H2B type 1-A [K11252]
132221375: histone H2B type 1-A [K11252]
132220578: histone H3-like [K11253]
HDAC3 (132235780): histone deacetylase 3 [K11404; EC 3.5.1.98]
HDAC8 (132225148): histone deacetylase 8 [K11405; EC 3.5.1.98]
ZNF343 (132239449): histone deacetylase 8 [K11405; EC 3.5.1.98]
HDAC5 (132218716): histone deacetylase 4/5 [K11406; EC 3.5.1.98]
HDAC4 (132238420): histone deacetylase 4/5 [K11406; EC 3.5.1.98]
HDAC6 (132225119): (RefSeq) histone deacetylase 6 isoform X1 [K11407; EC 3.5.1.98]
HDAC7 (132227501): histone deacetylase 7 [K11408; EC 3.5.1.98]
HDAC9 (132243012): histone deacetylase 9 [K11409; EC 3.5.1.98]
HDAC11 (132230608): histone deacetylase 11 [K11418; EC 3.5.1.98]
SLC29A3 (132214859): solute carrier family 29 (equilibrative nucleoside transporter), member 1/2/3 [K15014]
SLC29A1 (132237280): solute carrier family 29 (equilibrative nucleoside transporter), member 1/2/3 [K15014]
SLC29A2 (132241373): solute carrier family 29 (equilibrative nucleoside transporter), member 1/2/3 [K15014]
PPP1R1B (132218943): protein phosphatase 1 regulatory subunit 1B [K15494]
PDYN (132239437): proenkephalin B (prodynorphin) [K15840]
PKIA (132219925): cAMP-dependent protein kinase inhibitor alpha [K15985]
SHC2 (132235316): SHC-transforming protein 2 [K17447]
SHC3 (132211802): SHC-transforming protein 3 [K17448]
SHC4 (132237519): SHC-transforming protein 4 [K17449]
HDAC10 (132226853): histone deacetylase 10 [K18671; EC 3.5.1.98]
